EIF5A hypusination in Aspergillus parasiticus

Class: Protein modification. Proteins placed by automatic annotation (unreviewed entries).

Member: deoxyhypusine monooxygenase (EC 1.14.99.29). Genes: LIA1 (BDV34DRAFT_197192, A0A5N6DHR5)
  [eIF5A protein]-deoxyhypusine + AH2 + O2 = [eIF5A protein]-hypusine + A + H2O [RHEA:14101]
